Secondary metabolism > betaines > glycinebetaine biosynthesis > betaine-aldehyde dehydrogenase
Brassica napus, MapMan bin assignment (PLAZA 5.0)

Identifier: 9.3.1.2
Parent bin: Secondary metabolism > betaines > glycinebetaine biosynthesis

Genes assigned to this bin (5):
- A06p27430
- A07p29170
- C03p66630
- C03p66720
- C06p33060
